Dimethylallyl diphosphate biosynthesis in Rhizopogon vinicolor AM-OR11-026

Class: Isoprenoid biosynthesis. Proteins placed by automatic annotation (unreviewed entries).

Sub-pathway: dimethylallyl diphosphate from isopentenyl diphosphate
Step 1 of 1: isopentenyl-diphosphate Delta-isomerase (EC 5.3.3.2). Genes: K503DRAFT_847467 (A0A1B7NDK9)
  isopentenyl diphosphate = dimethylallyl diphosphate [RHEA:23284]
